Organism: Nicotiana tabacum
Source: PlantRegMap (part 1 of 3)

Genes with the motif in their promoter (4450):
LOC107758911 LOC107758950 LOC107758958 LOC107758996 LOC107759008 LOC107759010 LOC107759029 LOC107759052 LOC107759053 LOC107759061 LOC107759104 LOC107759127 LOC107759133 LOC107759149 LOC107759155 LOC107759167 LOC107759193 LOC107759206 LOC107759212 LOC107759267 LOC107759301 LOC107759319 LOC107759338 LOC107759348 LOC107759350
LOC107759387 LOC107759411 LOC107759421 LOC107759424 LOC107759433 LOC107759435 LOC107759449 LOC107759465 LOC107759471 LOC107759477 LOC107759484 LOC107759509 LOC107759511 LOC107759535 LOC107759584 LOC107759611 LOC107759612 LOC107759621 LOC107759635 LOC107759682 LOC107759694 LOC107759697 LOC107759703 LOC107759754 LOC107759759
LOC107759779 LOC107759817 LOC107759822 LOC107759840 LOC107759866 LOC107759876 LOC107759884 LOC107759886 LOC107759896 LOC107759897 LOC107759907 LOC107759914 LOC107759951 LOC107759956 LOC107759965 LOC107759972 LOC107759975 LOC107759983 LOC107759989 LOC107759993 LOC107760004 LOC107760009 LOC107760023 LOC107760035 LOC107760051
LOC107760062 LOC107760071 LOC107760073 LOC107760080 LOC107760148 LOC107760161 LOC107760169 LOC107760215 LOC107760230 LOC107760231 LOC107760258 LOC107760269 LOC107760280 LOC107760307 LOC107760308 LOC107760324 LOC107760350 LOC107760352 LOC107760354 LOC107760359 LOC107760393 LOC107760447 LOC107760471 LOC107760502 LOC107760510
LOC107760529 LOC107760536 LOC107760568 LOC107760572 LOC107760576 LOC107760588 LOC107760597 LOC107760639 LOC107760654 LOC107760685 LOC107760705 LOC107760714 LOC107760735 LOC107760756 LOC107760811 LOC107760816 LOC107760825 LOC107760860 LOC107760869 LOC107760872 LOC107760873 LOC107760907 LOC107760942 LOC107760954 LOC107761001
LOC107761037 LOC107761055 LOC107761128 LOC107761135 LOC107761177 LOC107761193 LOC107761217 LOC107761227 LOC107761236 LOC107761250 LOC107761305 LOC107761322 LOC107761346 LOC107761348 LOC107761361 LOC107761364 LOC107761375 LOC107761397 LOC107761398 LOC107761406 LOC107761408 LOC107761413 LOC107761414 LOC107761444 LOC107761472
LOC107761482 LOC107761484 LOC107761502 LOC107761519 LOC107761524 LOC107761530 LOC107761534 LOC107761537 LOC107761575 LOC107761612 LOC107761626 LOC107761633 LOC107761647 LOC107761657 LOC107761665 LOC107761688 LOC107761773 LOC107761806 LOC107761828 LOC107761840 LOC107761855 LOC107761856 LOC107761869 LOC107761913 LOC107761921
LOC107761928 LOC107761957 LOC107761971 LOC107761990 LOC107762028 LOC107762060 LOC107762109 LOC107762118 LOC107762131 LOC107762153 LOC107762173 LOC107762188 LOC107762229 LOC107762281 LOC107762296 LOC107762330 LOC107762338 LOC107762339 LOC107762360 LOC107762364 LOC107762407 LOC107762531 LOC107762533 LOC107762537 LOC107762569
LOC107762570 LOC107762583 LOC107762587 LOC107762594 LOC107762604 LOC107762622 LOC107762637 LOC107762645 LOC107762722 LOC107762723 LOC107762740 LOC107762751 LOC107762758 LOC107762807 LOC107762834 LOC107762843 LOC107762851 LOC107762864 LOC107762866 LOC107762869 LOC107762872 LOC107762939 LOC107762954 LOC107762963 LOC107762965
LOC107762972 LOC107763023 LOC107763053 LOC107763064 LOC107763073 LOC107763100 LOC107763119 LOC107763121 LOC107763141 LOC107763158 LOC107763162 LOC107763176 LOC107763204 LOC107763215 LOC107763216 LOC107763240 LOC107763269 LOC107763283 LOC107763287 LOC107763300 LOC107763310 LOC107763312 LOC107763325 LOC107763371 LOC107763380
LOC107763383 LOC107763387 LOC107763424 LOC107763429 LOC107763439 LOC107763442 LOC107763451 LOC107763473 LOC107763478 LOC107763494 LOC107763496 LOC107763501 LOC107763541 LOC107763553 LOC107763565 LOC107763592 LOC107763600 LOC107763605 LOC107763624 LOC107763650 LOC107763658 LOC107763678 LOC107763695 LOC107763698 LOC107763705
LOC107763726 LOC107763732 LOC107763768 LOC107763788 LOC107763829 LOC107763832 LOC107763841 LOC107763875 LOC107763887 LOC107763899 LOC107763912 LOC107763961 LOC107763972 LOC107764040 LOC107764046 LOC107764072 LOC107764085 LOC107764094 LOC107764108 LOC107764119 LOC107764130 LOC107764136 LOC107764146 LOC107764150 LOC107764153
LOC107764154 LOC107764156 LOC107764174 LOC107764204 LOC107764207 LOC107764217 LOC107764226 LOC107764256 LOC107764270 LOC107764299 LOC107764303 LOC107764344 LOC107764380 LOC107764389 LOC107764399 LOC107764409 LOC107764420 LOC107764428 LOC107764431 LOC107764433 LOC107764477 LOC107764481 LOC107764555 LOC107764564 LOC107764575
LOC107764594 LOC107764597 LOC107764620 LOC107764629 LOC107764650 LOC107764658 LOC107764668 LOC107764683 LOC107764685 LOC107764697 LOC107764701 LOC107764755 LOC107764756 LOC107764767 LOC107764802 LOC107764828 LOC107764839 LOC107764844 LOC107764864 LOC107764865 LOC107764894 LOC107764896 LOC107764908 LOC107764940 LOC107764946
LOC107764952 LOC107764986 LOC107764992 LOC107764995 LOC107764996 LOC107765014 LOC107765056 LOC107765082 LOC107765086 LOC107765119 LOC107765123 LOC107765157 LOC107765203 LOC107765205 LOC107765209 LOC107765216 LOC107765250 LOC107765257 LOC107765273 LOC107765274 LOC107765279 LOC107765282 LOC107765289 LOC107765292 LOC107765327
LOC107765337 LOC107765358 LOC107765378 LOC107765394 LOC107765404 LOC107765405 LOC107765412 LOC107765472 LOC107765477 LOC107765522 LOC107765525 LOC107765539 LOC107765547 LOC107765551 LOC107765559 LOC107765569 LOC107765570 LOC107765583 LOC107765600 LOC107765632 LOC107765674 LOC107765689 LOC107765698 LOC107765750 LOC107765790
LOC107765807 LOC107765822 LOC107765823 LOC107765845 LOC107765923 LOC107765934 LOC107765971 LOC107766005 LOC107766025 LOC107766066 LOC107766072 LOC107766108 LOC107766153 LOC107766186 LOC107766188 LOC107766203 LOC107766221 LOC107766224 LOC107766238 LOC107766239 LOC107766283 LOC107766302 LOC107766305 LOC107766307 LOC107766317
LOC107766350 LOC107766389 LOC107766400 LOC107766414 LOC107766481 LOC107766497 LOC107766499 LOC107766510 LOC107766524 LOC107766526 LOC107766539 LOC107766546 LOC107766560 LOC107766577 LOC107766605 LOC107766606 LOC107766608 LOC107766654 LOC107766663 LOC107766672 LOC107766702 LOC107766703 LOC107766718 LOC107766719 LOC107766729
LOC107766738 LOC107766739 LOC107766749 LOC107766755 LOC107766788 LOC107766794 LOC107766797 LOC107766798 LOC107766801 LOC107766808 LOC107766819 LOC107766821 LOC107766824 LOC107766883 LOC107766889 LOC107766893 LOC107766957 LOC107766989 LOC107767030 LOC107767036 LOC107767040 LOC107767043 LOC107767046 LOC107767079 LOC107767083
LOC107767088 LOC107767118 LOC107767133 LOC107767134 LOC107767136 LOC107767159 LOC107767190 LOC107767204 LOC107767225 LOC107767237 LOC107767241 LOC107767248 LOC107767258 LOC107767279 LOC107767290 LOC107767310 LOC107767312 LOC107767321 LOC107767349 LOC107767367 LOC107767376 LOC107767378 LOC107767409 LOC107767428 LOC107767433
LOC107767436 LOC107767438 LOC107767445 LOC107767463 LOC107767496 LOC107767525 LOC107767532 LOC107767539 LOC107767559 LOC107767568 LOC107767569 LOC107767579 LOC107767580 LOC107767598 LOC107767611 LOC107767642 LOC107767653 LOC107767672 LOC107767684 LOC107767686 LOC107767720 LOC107767727 LOC107767762 LOC107767794 LOC107767804
LOC107767818 LOC107767820 LOC107767854 LOC107767867 LOC107767884 LOC107767887 LOC107767896 LOC107767898 LOC107767911 LOC107767912 LOC107767941 LOC107767946 LOC107767967 LOC107768052 LOC107768091 LOC107768119 LOC107768130 LOC107768136 LOC107768137 LOC107768142 LOC107768157 LOC107768167 LOC107768171 LOC107768179 LOC107768188
LOC107768189 LOC107768202 LOC107768209 LOC107768233 LOC107768243 LOC107768293 LOC107768348 LOC107768352 LOC107768359 LOC107768384 LOC107768393 LOC107768408 LOC107768435 LOC107768438 LOC107768451 LOC107768484 LOC107768489 LOC107768499 LOC107768509 LOC107768525 LOC107768543 LOC107768551 LOC107768554 LOC107768560 LOC107768561
LOC107768580 LOC107768598 LOC107768676 LOC107768682 LOC107768705 LOC107768706 LOC107768713 LOC107768725 LOC107768766 LOC107768799 LOC107768807 LOC107768823 LOC107768870 LOC107768872 LOC107768873 LOC107768879 LOC107768898 LOC107768909 LOC107768931 LOC107768960 LOC107768967 LOC107768970 LOC107768978 LOC107768985 LOC107768996
LOC107769050 LOC107769062 LOC107769082 LOC107769101 LOC107769119 LOC107769131 LOC107769140 LOC107769162 LOC107769171 LOC107769181 LOC107769206 LOC107769211 LOC107769248 LOC107769279 LOC107769293 LOC107769303 LOC107769321 LOC107769322 LOC107769368 LOC107769393 LOC107769397 LOC107769405 LOC107769422 LOC107769448 LOC107769469
LOC107769471 LOC107769534 LOC107769539 LOC107769541 LOC107769556 LOC107769558 LOC107769566 LOC107769570 LOC107769596 LOC107769624 LOC107769636 LOC107769658 LOC107769671 LOC107769686 LOC107769690 LOC107769696 LOC107769703 LOC107769719 LOC107769728 LOC107769735 LOC107769741 LOC107769763 LOC107769775 LOC107769796 LOC107769804
LOC107769808 LOC107769828 LOC107769836 LOC107769838 LOC107769843 LOC107769885 LOC107769901 LOC107769923 LOC107769924 LOC107769955 LOC107769960 LOC107769989 LOC107769993 LOC107770002 LOC107770019 LOC107770033 LOC107770035 LOC107770107 LOC107770142 LOC107770146 LOC107770164 LOC107770172 LOC107770195 LOC107770220 LOC107770238
LOC107770250 LOC107770253 LOC107770289 LOC107770344 LOC107770385 LOC107770407 LOC107770427 LOC107770435 LOC107770442 LOC107770455 LOC107770481 LOC107770508 LOC107770509 LOC107770517 LOC107770543 LOC107770583 LOC107770585 LOC107770615 LOC107770616 LOC107770618 LOC107770686 LOC107770699 LOC107770711 LOC107770720 LOC107770797
LOC107770806 LOC107770817 LOC107770822 LOC107770829 LOC107770860 LOC107770875 LOC107770914 LOC107770931 LOC107770936 LOC107770942 LOC107770945 LOC107770947 LOC107770963 LOC107770991 LOC107771007 LOC107771037 LOC107771049 LOC107771060 LOC107771082 LOC107771084 LOC107771108 LOC107771110 LOC107771135 LOC107771152 LOC107771168
LOC107771178 LOC107771203 LOC107771230 LOC107771238 LOC107771244 LOC107771253 LOC107771286 LOC107771295 LOC107771302 LOC107771305 LOC107771322 LOC107771323 LOC107771329 LOC107771334 LOC107771373 LOC107771392 LOC107771396 LOC107771409 LOC107771431 LOC107771446 LOC107771448 LOC107771471 LOC107771476 LOC107771477 LOC107771519
LOC107771529 LOC107771547 LOC107771548 LOC107771550 LOC107771556 LOC107771558 LOC107771565 LOC107771578 LOC107771579 LOC107771619 LOC107771661 LOC107771665 LOC107771668 LOC107771671 LOC107771672 LOC107771679 LOC107771719 LOC107771743 LOC107771814 LOC107771826 LOC107771829 LOC107771837 LOC107771855 LOC107771857 LOC107771863
LOC107771869 LOC107771891 LOC107771898 LOC107771901 LOC107771908 LOC107771910 LOC107771942 LOC107771952 LOC107771981 LOC107771993 LOC107771996 LOC107772019 LOC107772047 LOC107772085 LOC107772104 LOC107772107 LOC107772129 LOC107772150 LOC107772161 LOC107772163 LOC107772165 LOC107772187 LOC107772188 LOC107772203 LOC107772291
LOC107772297 LOC107772340 LOC107772403 LOC107772406 LOC107772422 LOC107772444 LOC107772446 LOC107772530 LOC107772541 LOC107772555 LOC107772558 LOC107772560 LOC107772561 LOC107772596 LOC107772634 LOC107772640 LOC107772650 LOC107772719 LOC107772769 LOC107772772 LOC107772774 LOC107772825 LOC107772840 LOC107772911 LOC107772927
LOC107772971 LOC107772981 LOC107773003 LOC107773045 LOC107773087 LOC107773102 LOC107773107 LOC107773159 LOC107773183 LOC107773192 LOC107773217 LOC107773242 LOC107773248 LOC107773281 LOC107773286 LOC107773294 LOC107773323 LOC107773332 LOC107773337 LOC107773361 LOC107773393 LOC107773415 LOC107773444 LOC107773465 LOC107773469
LOC107773472 LOC107773478 LOC107773549 LOC107773560 LOC107773563 LOC107773565 LOC107773631 LOC107773632 LOC107773634 LOC107773637 LOC107773667 LOC107773668 LOC107773686 LOC107773715 LOC107773772 LOC107773787 LOC107773829 LOC107773834 LOC107773909 LOC107773925 LOC107773930 LOC107773939 LOC107773961 LOC107773988 LOC107774014
LOC107774099 LOC107774101 LOC107774113 LOC107774115 LOC107774164 LOC107774178 LOC107774193 LOC107774199 LOC107774206 LOC107774221 LOC107774287 LOC107774296 LOC107774297 LOC107774333 LOC107774340 LOC107774341 LOC107774403 LOC107774435 LOC107774436 LOC107774442 LOC107774448 LOC107774460 LOC107774464 LOC107774474 LOC107774485
LOC107774501 LOC107774502 LOC107774532 LOC107774535 LOC107774546 LOC107774560 LOC107774569 LOC107774575 LOC107774585 LOC107774604 LOC107774616 LOC107774620 LOC107774639 LOC107774677 LOC107774690 LOC107774744 LOC107774776 LOC107774780 LOC107774786 LOC107774794 LOC107774811 LOC107774816 LOC107774824 LOC107774838 LOC107774847
LOC107774852 LOC107774869 LOC107774906 LOC107774909 LOC107774933 LOC107774969 LOC107774971 LOC107774973 LOC107774994 LOC107775041 LOC107775063 LOC107775132 LOC107775141 LOC107775145 LOC107775148 LOC107775169 LOC107775187 LOC107775214 LOC107775238 LOC107775244 LOC107775250 LOC107775273 LOC107775277 LOC107775312 LOC107775323
LOC107775330 LOC107775343 LOC107775446 LOC107775477 LOC107775491 LOC107775493 LOC107775498 LOC107775503 LOC107775507 LOC107775519 LOC107775535 LOC107775556 LOC107775576 LOC107775580 LOC107775603 LOC107775641 LOC107775652 LOC107775654 LOC107775668 LOC107775670 LOC107775683 LOC107775713 LOC107775736 LOC107775800 LOC107775830
LOC107775849 LOC107775911 LOC107775935 LOC107775963 LOC107775966 LOC107775978 LOC107775986 LOC107776010 LOC107776039 LOC107776048 LOC107776050 LOC107776085 LOC107776093 LOC107776094 LOC107776097 LOC107776104 LOC107776122 LOC107776128 LOC107776131 LOC107776144 LOC107776159 LOC107776185 LOC107776208 LOC107776220 LOC107776236
LOC107776242 LOC107776265 LOC107776270 LOC107776274 LOC107776295 LOC107776338 LOC107776346 LOC107776351 LOC107776385 LOC107776404 LOC107776430 LOC107776442 LOC107776494 LOC107776503 LOC107776511 LOC107776515 LOC107776532 LOC107776533 LOC107776537 LOC107776546 LOC107776559 LOC107776567 LOC107776584 LOC107776619 LOC107776621
LOC107776625 LOC107776663 LOC107776694 LOC107776726 LOC107776738 LOC107776739 LOC107776772 LOC107776800 LOC107776802 LOC107776822 LOC107776827 LOC107776832 LOC107776846 LOC107776848 LOC107776850 LOC107776858 LOC107776865 LOC107776868 LOC107776886 LOC107776898 LOC107776925 LOC107776939 LOC107776943 LOC107776963 LOC107776974
LOC107776980 LOC107776984 LOC107777027 LOC107777031 LOC107777041 LOC107777043 LOC107777046 LOC107777051 LOC107777067 LOC107777077 LOC107777080 LOC107777093 LOC107777140 LOC107777141 LOC107777170 LOC107777189 LOC107777200 LOC107777240 LOC107777272 LOC107777275 LOC107777281 LOC107777289 LOC107777309 LOC107777317 LOC107777322
LOC107777338 LOC107777340 LOC107777341 LOC107777356 LOC107777371 LOC107777407 LOC107777408 LOC107777460 LOC107777462 LOC107777474 LOC107777480 LOC107777487 LOC107777495 LOC107777503 LOC107777508 LOC107777520 LOC107777547 LOC107777623 LOC107777628 LOC107777633 LOC107777634 LOC107777670 LOC107777677 LOC107777682 LOC107777688
LOC107777720 LOC107777724 LOC107777725 LOC107777731 LOC107777762 LOC107777813 LOC107777816 LOC107777825 LOC107777827 LOC107777832 LOC107777869 LOC107777905 LOC107777950 LOC107777965 LOC107778007 LOC107778040 LOC107778042 LOC107778044 LOC107778055 LOC107778102 LOC107778111 LOC107778113 LOC107778126 LOC107778151 LOC107778169
LOC107778218 LOC107778234 LOC107778250 LOC107778260 LOC107778267 LOC107778294 LOC107778323 LOC107778327 LOC107778329 LOC107778354 LOC107778371 LOC107778381 LOC107778383 LOC107778395 LOC107778404 LOC107778411 LOC107778416 LOC107778487 LOC107778488 LOC107778517 LOC107778523 LOC107778526 LOC107778566 LOC107778568 LOC107778594
LOC107778604 LOC107778616 LOC107778629 LOC107778648 LOC107778687 LOC107778690 LOC107778705 LOC107778760 LOC107778778 LOC107778788 LOC107778793 LOC107778814 LOC107778834 LOC107778860 LOC107778932 LOC107778935 LOC107778942 LOC107778957 LOC107778959 LOC107779001 LOC107779009 LOC107779024 LOC107779072 LOC107779077 LOC107779082
LOC107779088 LOC107779104 LOC107779112 LOC107779114 LOC107779119 LOC107779134 LOC107779157 LOC107779163 LOC107779200 LOC107779204 LOC107779246 LOC107779252 LOC107779287 LOC107779318 LOC107779352 LOC107779361 LOC107779364 LOC107779387 LOC107779436 LOC107779457 LOC107779458 LOC107779461 LOC107779471 LOC107779487 LOC107779489
LOC107779502 LOC107779509 LOC107779521 LOC107779551 LOC107779567 LOC107779601 LOC107779613 LOC107779619 LOC107779628 LOC107779670 LOC107779680 LOC107779684 LOC107779686 LOC107779722 LOC107779755 LOC107779772 LOC107779808 LOC107779809 LOC107779814 LOC107779818 LOC107779821 LOC107779877 LOC107779895 LOC107779902 LOC107779903
LOC107779904 LOC107779912 LOC107779928 LOC107779940 LOC107779982 LOC107779985 LOC107779999 LOC107780013 LOC107780032 LOC107780033 LOC107780039 LOC107780046 LOC107780050 LOC107780108 LOC107780114 LOC107780138 LOC107780152 LOC107780161 LOC107780215 LOC107780275 LOC107780285 LOC107780298 LOC107780301 LOC107780319 LOC107780360
LOC107780362 LOC107780363 LOC107780366 LOC107780384 LOC107780388 LOC107780410 LOC107780412 LOC107780431 LOC107780475 LOC107780497 LOC107780498 LOC107780506 LOC107780510 LOC107780518 LOC107780520 LOC107780524 LOC107780526 LOC107780529 LOC107780549 LOC107780587 LOC107780606 LOC107780626 LOC107780638 LOC107780686 LOC107780797
LOC107780800 LOC107780867 LOC107780885 LOC107780886 LOC107780893 LOC107780906 LOC107780949 LOC107781010 LOC107781020 LOC107781025 LOC107781039 LOC107781047 LOC107781059 LOC107781068 LOC107781081 LOC107781090 LOC107781103 LOC107781108 LOC107781132 LOC107781138 LOC107781159 LOC107781166 LOC107781168 LOC107781176 LOC107781181
LOC107781194 LOC107781198 LOC107781216 LOC107781218 LOC107781228 LOC107781239 LOC107781252 LOC107781274 LOC107781276 LOC107781277 LOC107781300 LOC107781327 LOC107781357 LOC107781358 LOC107781360 LOC107781454 LOC107781459 LOC107781468 LOC107781475 LOC107781498 LOC107781532 LOC107781534 LOC107781537 LOC107781541 LOC107781550
LOC107781561 LOC107781562 LOC107781563 LOC107781582 LOC107781634 LOC107781642 LOC107781644 LOC107781656 LOC107781697 LOC107781720 LOC107781728 LOC107781750 LOC107781758 LOC107781785 LOC107781796 LOC107781844 LOC107781854 LOC107781861 LOC107781865 LOC107781876 LOC107781891 LOC107781895 LOC107781917 LOC107781926 LOC107781946
LOC107781990 LOC107781992 LOC107782010 LOC107782024 LOC107782027 LOC107782034 LOC107782042 LOC107782075 LOC107782107 LOC107782108 LOC107782134 LOC107782147 LOC107782173 LOC107782199 LOC107782201 LOC107782224 LOC107782233 LOC107782255 LOC107782295 LOC107782297 LOC107782306 LOC107782311 LOC107782313 LOC107782338 LOC107782340
LOC107782353 LOC107782374 LOC107782386 LOC107782390 LOC107782393 LOC107782405 LOC107782407 LOC107782417 LOC107782446 LOC107782460 LOC107782523 LOC107782554 LOC107782600 LOC107782621 LOC107782622 LOC107782660 LOC107782682 LOC107782685 LOC107782702 LOC107782709 LOC107782722 LOC107782723 LOC107782744 LOC107782753 LOC107782759
LOC107782768 LOC107782775 LOC107782796 LOC107782827 LOC107782861 LOC107782870 LOC107782888 LOC107782920 LOC107782933 LOC107782937 LOC107782956 LOC107782967 LOC107782970 LOC107782971 LOC107782977 LOC107783001 LOC107783029 LOC107783031 LOC107783044 LOC107783066 LOC107783082 LOC107783084 LOC107783088 LOC107783091 LOC107783107
LOC107783122 LOC107783146 LOC107783153 LOC107783177 LOC107783190 LOC107783202 LOC107783311 LOC107783326 LOC107783337 LOC107783338 LOC107783360 LOC107783363 LOC107783364 LOC107783419 LOC107783447 LOC107783449 LOC107783458 LOC107783488 LOC107783504 LOC107783543 LOC107783565 LOC107783606 LOC107783620 LOC107783632 LOC107783639
LOC107783659 LOC107783660 LOC107783684 LOC107783713 LOC107783736 LOC107783760 LOC107783814 LOC107783854 LOC107783867 LOC107783902 LOC107783903 LOC107783914 LOC107783919 LOC107783961 LOC107784011 LOC107784057 LOC107784059 LOC107784061 LOC107784072 LOC107784078 LOC107784094 LOC107784142 LOC107784151 LOC107784157 LOC107784165
LOC107784218 LOC107784234 LOC107784240 LOC107784255 LOC107784275 LOC107784288 LOC107784294 LOC107784306 LOC107784322 LOC107784326 LOC107784331 LOC107784342 LOC107784364 LOC107784408 LOC107784410 LOC107784467 LOC107784469 LOC107784488 LOC107784545 LOC107784553 LOC107784556 LOC107784565 LOC107784587 LOC107784605 LOC107784614

Regulon: LOC107788442 targets
